Organism: Theropithecus gelada. Proteins placed by automatic annotation (unreviewed entries).

Member: small monomeric GTPase (EC 3.6.5.2). Genes: RAB40C (A0A8D2EQH9), RAB40B (A0A8D2F3N7), ENSTGEG00000012748.1 (A0A8D2F893), ENSTGEG00000013018.1 (A0A8D2K0X8)
  GTP + H2O = GDP + phosphate + H(+) [RHEA:19669]
Member: non-specific serine/threonine protein kinase (EC 2.7.11.1). Genes: DCAF1 (A0A8D2EC04)
  L-threonyl-[protein] + ATP = O-phospho-L-threonyl-[protein] + ADP + H(+) [RHEA:46608]
  L-seryl-[protein] + ATP = O-phospho-L-seryl-[protein] + ADP + H(+) [RHEA:17989]
Other members. Genes: TRAF6 (A0A8D2E3G2), SH3RF3 (A0A8D2E3H1), TRIM17 (A0A8D2E3V7), RNF152 (A0A8D2E3W1), ENSTGEG00000001093.1 (A0A8D2E5B2), MARCHF11 (A0A8D2E5L9), TRIM59 (A0A8D2E643), ASB4 (A0A8D2E6V7), DZIP3 (A0A8D2E734), HECTD1 (A0A8D2E799), CUL1 (A0A8D2E7E4), SOCS2 (A0A8D2E7G1), UBR5 (A0A8D2E8V7), KCTD21 (A0A8D2E9A7), FBXO9 (A0A8D2E9U1), SPSB3 (A0A8D2E9Z7), UBR7 (A0A8D2EBG4), FBXO11 (A0A8D2ECE2), ASB2 (A0A8D2EDG3), CISH (A0A8D2EE19), PELI3 (A0A8D2EFU7), ANAPC2 (A0A8D2EG16), ASB10 (A0A8D2EG37), KLHL22 (A0A8D2EGQ4), TRIM50 (A0A8D2EH87), UBA7 (A0A8D2EHM0), ASB3 (A0A8D2EI23), UBA1 (A0A8D2EIJ4), TRIM33 (A0A8D2EIT0), TRIM13 (A0A8D2EIZ3), DTX2 (A0A8D2EIZ7), SIAH2 (A0A8D2EJM1), ITCH (A0A8D2EJW4), SOCS6 (A0A8D2EKB3), ENSTGEG00000006316.1 (A0A8D2EKH9), ENSTGEG00000006645.1 (A0A8D2EKW7), DTX3L (A0A8D2EN84), RBCK1 (A0A8D2ENN9), TRIM45 (A0A8D2EP48), UBAC1 (A0A8D2ER84), MYCBP2 (A0A8D2ERD5), TRIM56 (A0A8D2ESA0), FBXO32 (A0A8D2EU29), PELI1 (A0A8D2EUF1), RNF126 (A0A8D2EUX7), TRIM9 (A0A8D2EVF6), SYVN1 (A0A8D2EVH3), ENSTGEG00000009823.1 (A0A8D2EVS1), WWP2 (A0A8D2EVV7), MARCHF4 (A0A8D2EW23), SPSB4 (A0A8D2EWN4), KLHL17 (A0A8D2EWR1), KLHL25 (A0A8D2EY38), ENSTGEG00000010055.1 (A0A8D2EYU3), SOCS4 (A0A8D2EZ67), MIB2 (A0A8D2EZT5), RNF40 (A0A8D2F0B2), ENSTGEG00000010587.1 (A0A8D2F1U6), TRIM36 (A0A8D2F2A4), ASB16 (A0A8D2F473), RNF170 (A0A8D2F4K4), ASB7 (A0A8D2F510), SMURF1 (A0A8D2F644), CBLL1 (A0A8D2F790), HECW1 (A0A8D2F8F9), MID1 (A0A8D2F981), TRIP12 (A0A8D2F9V1), MIB1 (A0A8D2FAV7), CUL3 (A0A8D2FBL2), NEDD4 (A0A8D2FBM9), RNF114 (A0A8D2FED6), UHRF1 (A0A8D2FEP0), TRIM2 (A0A8D2FES8), CUL4A (A0A8D2FEV0), ASB9 (A0A8D2FEW1), ENSTGEG00000018459.1 (A0A8D2FEX7), KLHL21 (A0A8D2FF65), ASB11 (A0A8D2FF97), ENSTGEG00000015975.1 (A0A8D2FFK5), RNF182 (A0A8D2FFX0), ZNRF4 (A0A8D2FGI3), ASB6 (A0A8D2FGV1), TRIM23 (A0A8D2FH43), SHARPIN (A0A8D2FH44), ASB17 (A0A8D2FI49), ENSTGEG00000016923.1 (A0A8D2FJG8), UBE4B (A0A8D2FLE4), ENSTGEG00000020575.1 (A0A8D2FLQ1), ENSTGEG00000020671.1 (A0A8D2FM02), KLHL36 (A0A8D2FMJ0), PRPF19 (A0A8D2FMJ1), DDB1 (A0A8D2FMN0), SPSB1 (A0A8D2FN18), SKP1 (A0A8D2FN86), FBXO25 (A0A8D2FP02), NEURL2 (A0A8D2FPF0), RNF125 (A0A8D2FQ56), FBXO31 (A0A8D2FQC8), TRIM55 (A0A8D2FQG0), MARCHF9 (A0A8D2FQL7), CBLC (A0A8D2FRK5), RNF185 (A0A8D2FS35), SIAH1 (A0A8D2FS53), RNF167 (A0A8D2FSU6), UHRF2 (A0A8D2FT16), TRIM3 (A0A8D2FT27), DTX1 (A0A8D2FU93), TRIM5 (A0A8D2FUA0), SH3RF1 (A0A8D2FVF5), TRIM22 (A0A8D2FVQ2), ENSTGEG00000021304.1 (A0A8D2FVW7), CRBN (A0A8D2FVZ8), DCAF11 (A0A8D2FW13), TRIM6 (A0A8D2FWB6), RAD18 (A0A8D2FWP4), ENSTGEG00000023892.1 (A0A8D2FX21), TRIM34 (A0A8D2FX62), ASB18 (A0A8D2FX74), RNF43 (A0A8D2FXN0), WSB2 (A0A8D2FYF9), ENSTGEG00000024391.1 (A0A8D2FYM9), KLHL15 (A0A8D2G0A9), ENSTGEG00000024753.1 (A0A8D2G0F5), ASB5 (A0A8D2G0N0), UBR4 (A0A8D2G0V7), TRIM54 (A0A8D2G1B9), CBLL2 (A0A8D2G2V4), ENSTGEG00000024245.1 (A0A8D2G427), UBE4A (A0A8D2G4V4), ENSTGEG00000023805.1 (A0A8D2G511), ASB1 (A0A8D2G586), TULP4 (A0A8D2G5J2), ASB8 (A0A8D2G629), CUL2 (A0A8D2G637), MKRN1 (A0A8D2G6W0), KEAP1 (A0A8D2G8G3), FBXL5 (A0A8D2G8K4), WWP1 (A0A8D2G8T7), RNF2 (A0A8D2G963), CBL (A0A8D2G9C3), TRIM32 (A0A8D2GAE2), CBLB (A0A8D2GAS2), ENSTGEG00000028317.1 (A0A8D2GB02), SOCS1 (A0A8D2GB74), FBXO5 (A0A8D2GB95), ZNRF3 (A0A8D2GBG1), ENSTGEG00000028954.1 (A0A8D2GCS2), ENSTGEG00000028297.1 (A0A8D2GE89), UBR2 (A0A8D2GED1), RNF168 (A0A8D2GEX0), HUWE1 (A0A8D2GF96), ANAPC4 (A0A8D2GFY3), NEDD4L (A0A8D2GH35), ANAPC16 (A0A8D2GIU8), SPOP (A0A8D2GJT2), ENSTGEG00000028556.1 (A0A8D2GJW7), ASB14 (A0A8D2GLF3), RING1 (A0A8D2GMN5), RNF20 (A0A8D2JU90), TRIM47 (A0A8D2JUU2), SIAH3 (A0A8D2JUV6), ENSTGEG00000002857.1 (A0A8D2JUZ7), KLHL20 (A0A8D2JVR6), ENSTGEG00000004428.1 (A0A8D2JW45), UBR1 (A0A8D2JWF5), SOCS3 (A0A8D2JWX4), RNF13 (A0A8D2JX90), TRIM63 (A0A8D2JXB8), RNF146 (A0A8D2JXS5), ASB12 (A0A8D2JYP3), ENSTGEG00000011084.1 (A0A8D2K029), PELI2 (A0A8D2K116), RNF41 (A0A8D2K183), MID2 (A0A8D2K2C4), DTX3 (A0A8D2K3Y7), ENSTGEG00000018526.1 (A0A8D2K448), MYLIP (A0A8D2K459), RNF138 (A0A8D2K4Q4), ASB15 (A0A8D2K4X8), RNF166 (A0A8D2K5N5), DTX4 (A0A8D2K5N7), KLHL3 (A0A8D2K6M5), LOC112616416 (A0A8D2K858), FBXO45 (A0A8D2K988), RNF5 (A0A8D2KAS1)

Pathway: protein ubiquitination (protein modification) in Theropithecus gelada.
